# Glycerolipid metabolism - Deinococcus soli (ex Cha et al. 2016)
KEGG pathway dch00561
Organism: Deinococcus soli (ex Cha et al. 2016) (Prokaryotes > Bacteria > Deinococcota > Deinococcus)
The steps and any description are KEGG's general ones. This genome's genes are matched to them by orthology.
Only part of this genome's gene assignments is listed here.
Class: Metabolism > Lipid metabolism

Acylglycerol degradation (module M00098, complete in this genome)
Step 1: Triacylglycerol => 1,2-Diacyl-sn-glycerol. Triacylglycerol + H2O <=> 1,2-Diacyl-sn-glycerol + Fatty acid (R02250, EC 3.1.1.3). Catalysed by triacylglycerol lipase: SY84_02065.
Step 2: 1,2-Diacyl-sn-glycerol => 1-Acylglycerol. 1,2-Diacyl-sn-glycerol + H2O <=> 1-Acylglycerol + Fatty acid (R02687, EC 3.1.1.3). Catalysed by triacylglycerol lipase: SY84_02065.
Step 3: 1-Acylglycerol => Glycerol. 1-Acylglycerol + H2O <=> Glycerol + Fatty acid (R01351, EC 3.1.1.23). Catalysed by acylglycerol lipase: SY84_03105.

Further reactions
  1-Acyl-sn-glycerol 3-phosphate => Phosphatidate. Phosphatidate + CoA <=> 1-Acyl-sn-glycerol 3-phosphate + Acyl-CoA (R02241, EC 2.3.1.51). Catalysed by 1-acyl-sn-glycerol-3-phosphate acyltransferase: SY84_05940, SY84_07015.
  Acyl phosphate + sn-Glycerol 3-phosphate => 1-Acyl-sn-glycerol 3-phosphate. Acyl phosphate + sn-Glycerol 3-phosphate <=> 1-Acyl-sn-glycerol 3-phosphate + Orthophosphate (R12241, EC 2.3.1.275). Catalysed by acyl phosphate:glycerol-3-phosphate acyltransferase: SY84_08560, SY84_12520.
  1,2-Diacyl-sn-glycerol => Phosphatidate. ATP + 1,2-Diacyl-sn-glycerol <=> ADP + Phosphatidate (R02240, EC 2.7.1.107). Catalysed by diacylglycerol kinase (ATP): SY84_15540; diacylglycerol kinase (ATP): SY84_00940, SY84_11020, SY84_11025, SY84_15065.
  1,2-Diacyl-sn-glycerol => 3-D-Glucosyl-1,2-diacylglycerol. UDP-glucose + 1,2-Diacyl-sn-glycerol <=> UDP + 3-D-Glucosyl-1,2-diacylglycerol (R02689, EC 2.4.1.315). Catalysed by processive 1,2-diacylglycerol beta-glucosyltransferase: SY84_15500.
  3-D-Glucosyl-1,2-diacylglycerol => Diglucosyldiacylglycerol. 3-D-Glucosyl-1,2-diacylglycerol + UDP-glucose <=> Diglucosyldiacylglycerol + UDP (R04377, EC 2.4.1.315). Catalysed by processive 1,2-diacylglycerol beta-glucosyltransferase: SY84_15500.
  Digalactosyl-diacylglycerol => 1,2-Diacyl-3-beta-D-galactosyl-sn-glycerol. Digalactosyl-diacylglycerol + H2O <=> 1,2-Diacyl-3-beta-D-galactosyl-sn-glycerol + D-Galactose (R04470, EC 3.2.1.22). Catalysed by alpha-galactosidase: SY84_01460.
  1,2-Diacyl-sn-glycerol => 1,2-Diacyl-3-alpha-D-glucosyl-sn-glycerol. UDP-glucose + 1,2-Diacyl-sn-glycerol <=> UDP + 1,2-Diacyl-3-alpha-D-glucosyl-sn-glycerol (R10850, EC 2.4.1.337). Catalysed by 1,2-diacylglycerol 3-alpha-glucosyltransferase: SY84_13535.
  D-Glyceraldehyde <=> D-Glycerate. D-Glyceraldehyde + NAD+ + H2O <=> D-Glycerate + NADH + H+ (R01752, EC 1.2.1.3). Catalysed by aldehyde dehydrogenase (NAD+): SY84_10620.
  D-Glycerate => 2-Phospho-D-glycerate. D-Glycerate + ATP <=> 2-Phospho-D-glycerate + ADP (R08572, EC 2.7.1.165). Catalysed by glycerate 2-kinase: SY84_02890.
  Acyl-[acyl-carrier protein] => Acyl phosphate. Acyl-[acyl-carrier protein] + Orthophosphate <=> Acyl phosphate + Acyl-carrier protein (R12240, EC 2.3.1.274). Catalysed by phosphate acyltransferase: SY84_14555.

Modules complete in this genome
  Acylglycerol degradation (M00098)
